Glycerophospholipid metabolism - Herbaspirillum frisingense
KEGG pathway hfr00564
Organism: Herbaspirillum frisingense (Prokaryotes > Bacteria > Betaproteobacteria > Herbaspirillum)
Genes are placed on KEGG's reference pathway by orthology. The organism may not use every step.
Class: Metabolism > Lipid metabolism

Phosphatidylethanolamine (PE) biosynthesis, PA => PS => PE (module M00093, complete in this genome)
(1) Phosphatidate => CDP-diacylglycerol. CTP + Phosphatidate <=> Diphosphate + CDP-diacylglycerol (R01799, EC 2.7.7.41). Catalysed by phosphatidate cytidylyltransferase: G5S34_11890.
(2) CDP-diacylglycerol => Phosphatidylserine. CDP-diacylglycerol + L-Serine <=> CMP + Phosphatidylserine (R01800, EC 2.7.8.8). Catalysed by CDP-diacylglycerol---serine O-phosphatidyltransferase: pssA (G5S34_09615).
(3) Phosphatidylserine => Phosphatidylethanolamine. Phosphatidylserine <=> Phosphatidylethanolamine + CO2 (R02055, EC 4.1.1.65). Catalysed by phosphatidylserine decarboxylase: G5S34_09610.

Further reactions
  Phosphatidylcholine => Phosphatidate. Phosphatidylcholine + H2O <=> Phosphatidate + Choline (R01310, EC 3.1.4.4). Catalysed by phospholipase D1/2: G5S34_13200.
  sn-Glycero-3-phosphocholine => sn-Glycerol 3-phosphate + Choline. sn-Glycero-3-phosphocholine + H2O <=> Choline + sn-Glycerol 3-phosphate (R01030, EC 3.1.4.46). Catalysed by glycerophosphoryl diester phosphodiesterase: ugpQ (G5S34_19505).
  sn-Glycerol 3-phosphate <=> Glycerone phosphate. sn-Glycerol 3-phosphate + NAD+ <=> Glycerone phosphate + NADH + H+ (R00842, EC 1.1.1.94). Catalysed by glycerol-3-phosphate dehydrogenase (NAD(P)+): G5S34_00795.
  1-Acyl-sn-glycerol 3-phosphate => Phosphatidate. Phosphatidate + CoA <=> 1-Acyl-sn-glycerol 3-phosphate + Acyl-CoA (R02241, EC 2.3.1.51). Catalysed by 1-acyl-sn-glycerol-3-phosphate acyltransferase: G5S34_02260, G5S34_03785.
  sn-Glycerol 3-phosphate <=> Glycerone phosphate. sn-Glycerol 3-phosphate + NADP+ <=> Glycerone phosphate + NADPH + H+ (R00844, EC 1.1.1.94). Catalysed by glycerol-3-phosphate dehydrogenase (NAD(P)+): G5S34_00795.
  sn-Glycerol 3-phosphate <=> Glycerone phosphate. sn-Glycerol 3-phosphate + FAD <=> Glycerone phosphate + FADH2 (R00848, EC 1.1.5.3). Catalysed by glycerol-3-phosphate dehydrogenase: glpD (G5S34_04870), glpD (G5S34_24775).
  sn-Glycerol 3-phosphate => 1-Acyl-sn-glycerol 3-phosphate. Acyl phosphate + sn-Glycerol 3-phosphate <=> 1-Acyl-sn-glycerol 3-phosphate + Orthophosphate (R12241, EC 2.3.1.275). Catalysed by acyl phosphate:glycerol-3-phosphate acyltransferase: plsY (G5S34_04170).
  Phosphatidylethanolamine => Phosphatidate. Phosphatidylethanolamine + H2O <=> Ethanolamine + Phosphatidate (R02051, EC 3.1.4.4). Catalysed by phospholipase D1/2: G5S34_13200.
  Ethanolamine <=> Acetaldehyde. Ethanolamine <=> Acetaldehyde + Ammonia (R00749, EC 4.3.1.7). Catalysed by ethanolamine ammonia-lyase large subunit: G5S34_13470; ethanolamine ammonia-lyase small subunit: G5S34_13465.
  sn-Glycero-3-phosphoethanolamine => Ethanolamine + sn-Glycerol 3-phosphate. sn-Glycero-3-phosphoethanolamine + H2O <=> Ethanolamine + sn-Glycerol 3-phosphate (R01470, EC 3.1.4.46). Catalysed by glycerophosphoryl diester phosphodiesterase: ugpQ.
  CDP-diacylglycerol => Phosphatidate. CDP-diacylglycerol + H2O <=> CMP + Phosphatidate (R01797, EC 3.6.1.26). Catalysed by CDP-diacylglycerol pyrophosphatase: G5S34_01340.
  CDP-diacylglycerol => Phosphatidylglycerophosphate. CDP-diacylglycerol + sn-Glycerol 3-phosphate <=> CMP + Phosphatidylglycerophosphate (R01801, EC 2.7.8.5). Catalysed by CDP-diacylglycerol---glycerol-3-phosphate 3-phosphatidyltransferase: pgsA (G5S34_10705).
  Phosphatidylglycerophosphate => Phosphatidylglycerol. Phosphatidylglycerophosphate + H2O <=> Phosphatidylglycerol + Orthophosphate (R02029, EC 3.1.3.27). Catalysed by phosphatidylglycerophosphatase A: G5S34_18575.
  Phosphatidylglycerol => Cardiolipin. 2 Phosphatidylglycerol <=> Cardiolipin + Glycerol (R07390, EC 2.7.8.-). Catalysed by cardiolipin synthase A/B: G5S34_01030, G5S34_04040, cls (G5S34_05535).

Modules complete in this genome
  Phosphatidylethanolamine (PE) biosynthesis, PA => PS => PE (M00093)
